Solute transport > carrier-mediated transport > CDF superfamily > CaCA family
Hordeum vulgare, MapMan bin assignment (PLAZA 5.0)

Identifier: 24.2.9.1
Parent bin: Solute transport > carrier-mediated transport > CDF superfamily
Child terms with annotated genes: Solute transport > carrier-mediated transport > CDF superfamily > CaCA family > cation antiporter (CAX) (5); Solute transport > carrier-mediated transport > CDF superfamily > CaCA family > cation:calcium cation exchanger (CCX) (6); Solute transport > carrier-mediated transport > CDF superfamily > CaCA family > magnesium cation:proton antiporter (MHX) (1); Solute transport > carrier-mediated transport > CDF superfamily > CaCA family > cation exchanger (NCL/EF-CAX) (2)

Solute transport > carrier-mediated transport > CDF superfamily > CaCA family > cation antiporter (CAX) (5):
- Horvu_MOREX_3H01G292000
- Horvu_MOREX_6H01G128900
- Horvu_MOREX_2H01G631900
- Horvu_MOREX_4H01G225100
- Horvu_MOREX_2H01G697500

Solute transport > carrier-mediated transport > CDF superfamily > CaCA family > cation:calcium cation exchanger (CCX) (6):
Horvu_MOREX_2H01G132000, Horvu_MOREX_4H01G014600, Horvu_MOREX_4H01G445400, Horvu_MOREX_5H01G026100, Horvu_MOREX_5H01G028300, Horvu_MOREX_5H01G223200

Solute transport > carrier-mediated transport > CDF superfamily > CaCA family > magnesium cation:proton antiporter (MHX) (1):
Horvu_MOREX_4H01G206500

Solute transport > carrier-mediated transport > CDF superfamily > CaCA family > cation exchanger (NCL/EF-CAX) (2):
- Horvu_MOREX_3H01G183500
- Horvu_MOREX_7H01G210000
